Lipoprotein biosynthesis (signal peptide cleavage) in Paraburkholderia lycopersici

Class: Protein modification. Proteins placed by automatic annotation (unreviewed entries).

Other members. Genes: lspA (SAMN05421548_105128, A0A1G6K820)
